EMBL GEMs Halomonas saccharevitans CGMCC 1 6493: Aromatic Compounds Degradation, Toluene Pathway
Organism: Halomonas saccharevitans CGMCC 1 6493
4 reactions and 2 genes.
The model file names no subsystems; reactions are grouped by the subsystem or pathway that their identifiers have in BiGG, VMH, KEGG or MetaCyc, so a group may be only a fragment of its pathway.

- O2 + Catechol → 2-Hydroxymuconate semialdehyde in the cytosol. Catechol 2 3 dioxygenase (EC 1.13.11.2), no gene assigned.
- H2O + Nicotinamide adenine dinucleotide + 2-Hydroxymuconate semialdehyde → 3 H+ + Nicotinamide adenine dinucleotide - reduced + 2-Hydroxymuconate in the cytosol. 2 Hydroxymuconate semialdehyde (EC 1.2.1.85), no gene assigned.
- 2-Hydroxymuconate ⇌ 4-oxalocrotonate in the cytosol. 4 oxalocrotonate tautomerase (EC 5.3.2.6), encoded by WP_089846013.1.
- H+ + 4-oxalocrotonate → CO2 + 2-Oxopent-4-enoate in the cytosol. 4 oxalocrotonate decarboxylase, encoded by WP_089847734.1.

Genes: WP_089847734.1, WP_089846013.1